One subsystem of ecHumanGEM_batch (ecModels, model), a genome-scale metabolic model of Homo sapiens: 2101 reactions and 206 genes (part 1 of 10).

reaction | equation | compartment | EC | gene rule | PMID
HMR_1287 | H+ + leukotriene E4 + NADPH + O2 => 20-hydroxy-LTE4 + H2O + NADP+ | peroxisome | 1.14.13.34 | - | -
(arm) | 20-hydroxy-LTE4 + NAD+ => pmet_HMR_1288 | peroxisome | - | ADHFE1 or ADH6 or ADH1A or ADH7 or ADH1B or ADH5 or ADH4 or ADH1C | -
(No1) | 1.5288e-07 prot_Q8IWW8 [cytosol] + pmet_HMR_1288 [peroxisome] => 20-oxo-LTE4 [peroxisome] + H+ [peroxisome] + NADH [peroxisome] | several | - | ADHFE1 | -
(arm) | 20-oxo-LTE4 + H2O + NAD+ => pmet_HMR_1289 | peroxisome | - | ALDH3A2 or ALDH2 or ALDH1B1 or ALDH9A1 or ALDH7A1 | -
(No1) | 7.9365e-05 prot_P51648 [cytosol] + pmet_HMR_1289 [peroxisome] => 20-COOH-LTE4 [peroxisome] + 2 H+ [peroxisome] + NADH [peroxisome] | several | - | ALDH3A2 | -
(reversible) (arm) | 20-COOH-LTE4 + ATP + CoA => pmet_HMR_1290_REV | peroxisome | - | ACSL4 or ACSBG1 or ACSL3 or ACSBG2 or SLC27A2 or ACSL1 or ACSL6 or ACSL5 or MEIKIN | -
(reversible) (No1) | 4.6296e-05 prot_O60488 [cytosol] + pmet_HMR_1290_REV [peroxisome] => 20-COOH-LTE4-CoA [peroxisome] + AMP [peroxisome] + PPi [peroxisome] | several | - | ACSL4 | -
(arm) | 20-COOH-LTE4-CoA + AMP + PPi => pmet_HMR_1290 | peroxisome | - | ACSL4 or ACSBG1 or ACSL3 or ACSBG2 or SLC27A2 or ACSL1 or ACSL6 or ACSL5 or MEIKIN | -
(No1) | 4.6296e-05 prot_O60488 [cytosol] + pmet_HMR_1290 [peroxisome] => 20-COOH-LTE4 [peroxisome] + ATP [peroxisome] + CoA [peroxisome] | several | - | ACSL4 | -
(No2) | 4.6296e-05 prot_Q96GR2 [cytosol] + pmet_HMR_1290 [peroxisome] => 20-COOH-LTE4 [peroxisome] + ATP [peroxisome] + CoA [peroxisome] | several | - | ACSBG1 | -
(No3) | 4.6296e-05 prot_O95573 [cytosol] + pmet_HMR_1290 [peroxisome] => 20-COOH-LTE4 [peroxisome] + ATP [peroxisome] + CoA [peroxisome] | several | - | ACSL3 | -
(No4) | 4.6296e-05 prot_Q5FVE4 [cytosol] + pmet_HMR_1290 [peroxisome] => 20-COOH-LTE4 [peroxisome] + ATP [peroxisome] + CoA [peroxisome] | several | - | ACSBG2 | -
(No5) | 4.6296e-05 prot_O14975 [cytosol] + pmet_HMR_1290 [peroxisome] => 20-COOH-LTE4 [peroxisome] + ATP [peroxisome] + CoA [peroxisome] | several | - | SLC27A2 | -
(No6) | 4.6296e-05 prot_P33121 [cytosol] + pmet_HMR_1290 [peroxisome] => 20-COOH-LTE4 [peroxisome] + ATP [peroxisome] + CoA [peroxisome] | several | - | ACSL1 | -
(No7) | 4.6296e-05 prot_Q9UKU0 [cytosol] + pmet_HMR_1290 [peroxisome] => 20-COOH-LTE4 [peroxisome] + ATP [peroxisome] + CoA [peroxisome] | several | - | ACSL6 | -
(No8) | 4.6296e-05 prot_Q9ULC5 [cytosol] + pmet_HMR_1290 [peroxisome] => 20-COOH-LTE4 [peroxisome] + ATP [peroxisome] + CoA [peroxisome] | several | - | ACSL5 | -
(No9) | 4.6296e-05 prot_A0A087WXM9 [cytosol] + pmet_HMR_1290 [peroxisome] => 20-COOH-LTE4 [peroxisome] + ATP [peroxisome] + CoA [peroxisome] | several | - | MEIKIN | -
(arm) | 20-COOH-LTE4-CoA + O2 => pmet_HMR_1291 | peroxisome | - | ACOX3 or ACOX1 | -
(No1) | 8.0051e-05 prot_O15254 [cytosol] + pmet_HMR_1291 [peroxisome] => (18E)-20-oxo-20-CoA-LTE4 [peroxisome] + H2O2 [peroxisome] | several | - | ACOX3 | -
(No1) | (18E)-20-oxo-20-CoA-LTE4 [peroxisome] + H2O [peroxisome] + 3.858e-09 prot_P40939 [cytosol] + 3.858e-09 prot_Q08426 [cytosol] + 3.858e-09 prot_O75521 [cytosol] + 3.858e-09 prot_P42126 [cytosol] => 18(R)-hydroxy-20-oxo-20-CoA-LTE4 [peroxisome] | several | - | HADHA and EHHADH and ECI1 and ECI2 | -
(No1) | 18(R)-hydroxy-20-oxo-20-CoA-LTE4 [peroxisome] + NAD+ [peroxisome] + 1.5288e-07 prot_Q08426 [cytosol] + 1.5288e-07 prot_P09110 [cytosol] + 1.5288e-07 prot_P51659 [cytosol] => 20-COOH-18-oxo-LTE4-CoA [peroxisome] + H+ [peroxisome] + NADH [peroxisome] | several | - | ACAA1 and EHHADH and HSD17B4 | -
(No1) | 20-COOH-18-oxo-LTE4-CoA [peroxisome] + CoA [peroxisome] + 1.8769e-05 prot_P09110 [cytosol] + 1.8769e-05 prot_Q9ULV0 [cytosol] => acetyl-CoA [peroxisome] + omega-COOH-dinor-LTE4-CoA [peroxisome] | several | - | ACAA1 and MYO5B | -
(arm) | O2 + omega-COOH-dinor-LTE4-CoA => pmet_HMR_1296 | peroxisome | - | ACAA1 or ACOX3 or ACOX1 or ACOX2 | -
(No1) | 1.8769e-05 prot_P09110 [cytosol] + pmet_HMR_1296 [peroxisome] => 18-COOH-(16E)-dinor-LTE5-CoA [peroxisome] + H2O2 [peroxisome] | several | - | ACAA1 | -
(reversible) (arm) | 18-COOH-(16E)-dinor-LTE5-CoA + H+ + NADPH => pmet_HMR_1297_REV | peroxisome | - | DECR1 or DECR2 | -
(reversible) (No1) | 0.00013228 prot_Q16698 [cytosol] + pmet_HMR_1297_REV [peroxisome] => 18-COOH-(15E)-dinor-LTE4-CoA [peroxisome] + NADP+ [peroxisome] | several | - | DECR1 | -
(arm) | 18-COOH-(15E)-dinor-LTE4-CoA + NADP+ => pmet_HMR_1297 | peroxisome | - | DECR1 or DECR2 | -
(No1) | 0.00013228 prot_Q16698 [cytosol] + pmet_HMR_1297 [peroxisome] => 18-COOH-(16E)-dinor-LTE5-CoA [peroxisome] + H+ [peroxisome] + NADPH [peroxisome] | several | - | DECR1 | -
(No2) | 0.00013228 prot_Q9NUI1 [cytosol] + pmet_HMR_1297 [peroxisome] => 18-COOH-(16E)-dinor-LTE5-CoA [peroxisome] + H+ [peroxisome] + NADPH [peroxisome] | several | - | DECR2 | -
(reversible) (No1) | 18-COOH-(15E)-dinor-LTE4-CoA [peroxisome] + 3.858e-09 prot_P40939 [cytosol] + 3.858e-09 prot_Q08426 [cytosol] + 3.858e-09 prot_O75521 [cytosol] + 3.858e-09 prot_P42126 [cytosol] => 16e-18-oxo-18-CoA-dinor-LTE4 [peroxisome] | several | - | HADHA and EHHADH and ECI1 and ECI2 | -
(No1) | 16e-18-oxo-18-CoA-dinor-LTE4 [peroxisome] + 3.858e-09 prot_P40939 [cytosol] + 3.858e-09 prot_Q08426 [cytosol] + 3.858e-09 prot_O75521 [cytosol] + 3.858e-09 prot_P42126 [cytosol] => 18-COOH-(15E)-dinor-LTE4-CoA [peroxisome] | several | - | HADHA and EHHADH and ECI1 and ECI2 | -
(No1) | 16e-18-oxo-18-CoA-dinor-LTE4 [peroxisome] + H2O [peroxisome] + 3.858e-09 prot_P40939 [cytosol] + 3.858e-09 prot_Q08426 [cytosol] + 3.858e-09 prot_O75521 [cytosol] + 3.858e-09 prot_P42126 [cytosol] => 16(S)-hydroxy-18-oxo-18-CoA-LTE4 [peroxisome] | several | - | HADHA and EHHADH and ECI1 and ECI2 | -
(No1) | 16(S)-hydroxy-18-oxo-18-CoA-LTE4 [peroxisome] + NAD+ [peroxisome] + 1.5288e-07 prot_Q08426 [cytosol] + 1.5288e-07 prot_P09110 [cytosol] + 1.5288e-07 prot_P51659 [cytosol] => 16,18-oxo-18-CoA-dinor-LTE4 [peroxisome] + H+ [peroxisome] + NADH [peroxisome] | several | - | ACAA1 and EHHADH and HSD17B4 | -
(No1) | 16e-18-oxo-18-CoA-dinor-LTE4 [peroxisome] + CoA [peroxisome] + H2O [peroxisome] + 1.8769e-05 prot_P09110 [cytosol] + 1.8769e-05 prot_Q9ULV0 [cytosol] => acetyl-CoA [peroxisome] + 5 H+ [peroxisome] + omega-COOH-tetranor-LTE3-CoA [peroxisome] | several | - | ACAA1 and MYO5B | -
(arm) | H+ + H2O + omega-COOH-tetranor-LTE3-CoA => pmet_HMR_1302 | peroxisome | - | ACOT8 or BAAT | -
(No1) | 1.5964e-07 prot_O14734 [cytosol] + pmet_HMR_1302 [peroxisome] => CoA [peroxisome] + omega-COOH-tetranor-LTE3 [peroxisome] | several | - | ACOT8 | -
(No2) | 1.4172e-07 prot_Q14032 [cytosol] + pmet_HMR_1302 [peroxisome] => CoA [peroxisome] + omega-COOH-tetranor-LTE3 [peroxisome] | several | - | BAAT | -
(arm) | 3 H+ + O2 + omega-COOH-tetranor-LTE3-CoA => pmet_HMR_1303 | peroxisome | - | ACOX3 or ACOX1 | -
(No1) | 8.0051e-05 prot_O15254 [cytosol] + pmet_HMR_1303 [peroxisome] => (13E)-tetranor-16-oxo-16-CoA-LTE4 [peroxisome] + H2O2 [peroxisome] | several | - | ACOX3 | -
(arm) | (13E)-tetranor-16-oxo-16-CoA-LTE4 + H2O => pmet_HMR_1304 | peroxisome | - | ACOT7 or ACOT2 or BAAT or ACOT4 or ACOT1 or ACOT6 | -
(No1) | 1.5964e-07 prot_O00154 [cytosol] + pmet_HMR_1304 [peroxisome] => (13E)-tetranor-16-carboxy-LTE4 [peroxisome] + CoA [peroxisome] + H+ [peroxisome] | several | - | ACOT7 | -
(No2) | 1.5964e-07 prot_P49753 [cytosol] + pmet_HMR_1304 [peroxisome] => (13E)-tetranor-16-carboxy-LTE4 [peroxisome] + CoA [peroxisome] + H+ [peroxisome] | several | - | ACOT2 | -
(No3) | 1.4172e-07 prot_Q14032 [cytosol] + pmet_HMR_1304 [peroxisome] => (13E)-tetranor-16-carboxy-LTE4 [peroxisome] + CoA [peroxisome] + H+ [peroxisome] | several | - | BAAT | -
(No4) | 1.5964e-07 prot_Q8N9L9 [cytosol] + pmet_HMR_1304 [peroxisome] => (13E)-tetranor-16-carboxy-LTE4 [peroxisome] + CoA [peroxisome] + H+ [peroxisome] | several | - | ACOT4 | -
(No5) | 1.5964e-07 prot_Q86TX2 [cytosol] + pmet_HMR_1304 [peroxisome] => (13E)-tetranor-16-carboxy-LTE4 [peroxisome] + CoA [peroxisome] + H+ [peroxisome] | several | - | ACOT1 | -
(No6) | 1.5964e-07 prot_Q3I5F7 [cytosol] + pmet_HMR_1304 [peroxisome] => (13E)-tetranor-16-carboxy-LTE4 [peroxisome] + CoA [peroxisome] + H+ [peroxisome] | several | - | ACOT6 | -
(No2) | 8.0051e-05 prot_Q15067 [cytosol] + pmet_HMR_1303 [peroxisome] => (13E)-tetranor-16-oxo-16-CoA-LTE4 [peroxisome] + H2O2 [peroxisome] | several | - | ACOX1 | -
(reversible) (No2) | 0.00013228 prot_Q9NUI1 [cytosol] + pmet_HMR_1297_REV [peroxisome] => 18-COOH-(15E)-dinor-LTE4-CoA [peroxisome] + NADP+ [peroxisome] | several | - | DECR2 | -
(No2) | 8.0051e-05 prot_O15254 [cytosol] + pmet_HMR_1296 [peroxisome] => 18-COOH-(16E)-dinor-LTE5-CoA [peroxisome] + H2O2 [peroxisome] | several | - | ACOX3 | -
(No3) | 8.0051e-05 prot_Q15067 [cytosol] + pmet_HMR_1296 [peroxisome] => 18-COOH-(16E)-dinor-LTE5-CoA [peroxisome] + H2O2 [peroxisome] | several | - | ACOX1 | -
(No4) | pmet_HMR_1296 [peroxisome] + 9.2593e-06 prot_Q99424 [cytosol] => 18-COOH-(16E)-dinor-LTE5-CoA [peroxisome] + H2O2 [peroxisome] | several | - | ACOX2 | -
(reversible) (arm) | H2O + omega-COOH-dinor-LTE4-CoA => pmet_HMR_1295_REV | peroxisome | - | ACOT7 or ACOT2 or BAAT or ACOT4 or ACOT1 or ACOT6 | -
(reversible) (No1) | 1.5964e-07 prot_O00154 [cytosol] + pmet_HMR_1295_REV [peroxisome] => 18-COOH-LTE4 [peroxisome] + CoA [peroxisome] + H+ [peroxisome] | several | - | ACOT7 | -
(arm) | 18-COOH-LTE4 + CoA + H+ => pmet_HMR_1295 | peroxisome | - | ACOT7 or ACOT2 or BAAT or ACOT4 or ACOT1 or ACOT6 | -
(No1) | 1.5964e-07 prot_O00154 [cytosol] + pmet_HMR_1295 [peroxisome] => H2O [peroxisome] + omega-COOH-dinor-LTE4-CoA [peroxisome] | several | - | ACOT7 | -
(No2) | 1.5964e-07 prot_P49753 [cytosol] + pmet_HMR_1295 [peroxisome] => H2O [peroxisome] + omega-COOH-dinor-LTE4-CoA [peroxisome] | several | - | ACOT2 | -
(No3) | 1.4172e-07 prot_Q14032 [cytosol] + pmet_HMR_1295 [peroxisome] => H2O [peroxisome] + omega-COOH-dinor-LTE4-CoA [peroxisome] | several | - | BAAT | -
(No4) | 1.5964e-07 prot_Q8N9L9 [cytosol] + pmet_HMR_1295 [peroxisome] => H2O [peroxisome] + omega-COOH-dinor-LTE4-CoA [peroxisome] | several | - | ACOT4 | -
(No5) | 1.5964e-07 prot_Q86TX2 [cytosol] + pmet_HMR_1295 [peroxisome] => H2O [peroxisome] + omega-COOH-dinor-LTE4-CoA [peroxisome] | several | - | ACOT1 | -
(No6) | 1.5964e-07 prot_Q3I5F7 [cytosol] + pmet_HMR_1295 [peroxisome] => H2O [peroxisome] + omega-COOH-dinor-LTE4-CoA [peroxisome] | several | - | ACOT6 | -
(reversible) (No2) | 1.5964e-07 prot_P49753 [cytosol] + pmet_HMR_1295_REV [peroxisome] => 18-COOH-LTE4 [peroxisome] + CoA [peroxisome] + H+ [peroxisome] | several | - | ACOT2 | -
(reversible) (No3) | 1.4172e-07 prot_Q14032 [cytosol] + pmet_HMR_1295_REV [peroxisome] => 18-COOH-LTE4 [peroxisome] + CoA [peroxisome] + H+ [peroxisome] | several | - | BAAT | -
(reversible) (No4) | 1.5964e-07 prot_Q8N9L9 [cytosol] + pmet_HMR_1295_REV [peroxisome] => 18-COOH-LTE4 [peroxisome] + CoA [peroxisome] + H+ [peroxisome] | several | - | ACOT4 | -
(reversible) (No5) | 1.5964e-07 prot_Q86TX2 [cytosol] + pmet_HMR_1295_REV [peroxisome] => 18-COOH-LTE4 [peroxisome] + CoA [peroxisome] + H+ [peroxisome] | several | - | ACOT1 | -
(reversible) (No6) | 1.5964e-07 prot_Q3I5F7 [cytosol] + pmet_HMR_1295_REV [peroxisome] => 18-COOH-LTE4 [peroxisome] + CoA [peroxisome] + H+ [peroxisome] | several | - | ACOT6 | -
(No2) | 8.0051e-05 prot_Q15067 [cytosol] + pmet_HMR_1291 [peroxisome] => (18E)-20-oxo-20-CoA-LTE4 [peroxisome] + H2O2 [peroxisome] | several | - | ACOX1 | -
(reversible) (No2) | 4.6296e-05 prot_Q96GR2 [cytosol] + pmet_HMR_1290_REV [peroxisome] => 20-COOH-LTE4-CoA [peroxisome] + AMP [peroxisome] + PPi [peroxisome] | several | - | ACSBG1 | -
(reversible) (No3) | 4.6296e-05 prot_O95573 [cytosol] + pmet_HMR_1290_REV [peroxisome] => 20-COOH-LTE4-CoA [peroxisome] + AMP [peroxisome] + PPi [peroxisome] | several | - | ACSL3 | -
(reversible) (No4) | 4.6296e-05 prot_Q5FVE4 [cytosol] + pmet_HMR_1290_REV [peroxisome] => 20-COOH-LTE4-CoA [peroxisome] + AMP [peroxisome] + PPi [peroxisome] | several | - | ACSBG2 | -
(reversible) (No5) | 4.6296e-05 prot_O14975 [cytosol] + pmet_HMR_1290_REV [peroxisome] => 20-COOH-LTE4-CoA [peroxisome] + AMP [peroxisome] + PPi [peroxisome] | several | - | SLC27A2 | -
(reversible) (No6) | 4.6296e-05 prot_P33121 [cytosol] + pmet_HMR_1290_REV [peroxisome] => 20-COOH-LTE4-CoA [peroxisome] + AMP [peroxisome] + PPi [peroxisome] | several | - | ACSL1 | -
(reversible) (No7) | 4.6296e-05 prot_Q9UKU0 [cytosol] + pmet_HMR_1290_REV [peroxisome] => 20-COOH-LTE4-CoA [peroxisome] + AMP [peroxisome] + PPi [peroxisome] | several | - | ACSL6 | -
(reversible) (No8) | 4.6296e-05 prot_Q9ULC5 [cytosol] + pmet_HMR_1290_REV [peroxisome] => 20-COOH-LTE4-CoA [peroxisome] + AMP [peroxisome] + PPi [peroxisome] | several | - | ACSL5 | -
(reversible) (No9) | 4.6296e-05 prot_A0A087WXM9 [cytosol] + pmet_HMR_1290_REV [peroxisome] => 20-COOH-LTE4-CoA [peroxisome] + AMP [peroxisome] + PPi [peroxisome] | several | - | MEIKIN | -
(No2) | 7.9365e-05 prot_P05091 [cytosol] + pmet_HMR_1289 [peroxisome] => 20-COOH-LTE4 [peroxisome] + 2 H+ [peroxisome] + NADH [peroxisome] | several | - | ALDH2 | -
(No3) | 7.9365e-05 prot_P30837 [cytosol] + pmet_HMR_1289 [peroxisome] => 20-COOH-LTE4 [peroxisome] + 2 H+ [peroxisome] + NADH [peroxisome] | several | - | ALDH1B1 | -
(No4) | 1.3959e-06 prot_P49189 [cytosol] + pmet_HMR_1289 [peroxisome] => 20-COOH-LTE4 [peroxisome] + 2 H+ [peroxisome] + NADH [peroxisome] | several | - | ALDH9A1 | -
(No5) | 1.3959e-06 prot_P49419 [cytosol] + pmet_HMR_1289 [peroxisome] => 20-COOH-LTE4 [peroxisome] + 2 H+ [peroxisome] + NADH [peroxisome] | several | - | ALDH7A1 | -
(No2) | 0.00038742 prot_P28332 [cytosol] + pmet_HMR_1288 [peroxisome] => 20-oxo-LTE4 [peroxisome] + H+ [peroxisome] + NADH [peroxisome] | several | - | ADH6 | -
(No3) | 0.00038742 prot_P07327 [cytosol] + pmet_HMR_1288 [peroxisome] => 20-oxo-LTE4 [peroxisome] + H+ [peroxisome] + NADH [peroxisome] | several | - | ADH1A | -
(No4) | 0.00038742 prot_P40394 [cytosol] + pmet_HMR_1288 [peroxisome] => 20-oxo-LTE4 [peroxisome] + H+ [peroxisome] + NADH [peroxisome] | several | - | ADH7 | -
(No5) | 0.00038742 prot_P00325 [cytosol] + pmet_HMR_1288 [peroxisome] => 20-oxo-LTE4 [peroxisome] + H+ [peroxisome] + NADH [peroxisome] | several | - | ADH1B | -
(No6) | 1.5288e-07 prot_P11766 [cytosol] + pmet_HMR_1288 [peroxisome] => 20-oxo-LTE4 [peroxisome] + H+ [peroxisome] + NADH [peroxisome] | several | - | ADH5 | -
(No7) | 0.00038742 prot_P08319 [cytosol] + pmet_HMR_1288 [peroxisome] => 20-oxo-LTE4 [peroxisome] + H+ [peroxisome] + NADH [peroxisome] | several | - | ADH4 | -
(No8) | 0.00038742 prot_P00326 [cytosol] + pmet_HMR_1288 [peroxisome] => 20-oxo-LTE4 [peroxisome] + H+ [peroxisome] + NADH [peroxisome] | several | - | ADH1C | -
(arm) | H+ + leukotriene C4 => pmet_HMR_1084 | extracellular | - | GGT5 or GGT1 or GGTLC2 or GGT7 or ENSG00000133475 or GGTLC1 or GGT6 | -
(No1) | 2.4155e-07 prot_P36269 [cytosol] + pmet_HMR_1084 [extracellular] => 5-L-gamma-glutamyl [extracellular] + LTD4 [extracellular] | several | - | GGT5 | -
(arm) | H2O + LTD4 => pmet_HMR_1085 | extracellular | - | DPEP1 or DPEP3 or DPEP2 | -
(No1) | pmet_HMR_1085 [extracellular] + 4.067e-07 prot_P16444 [cytosol] => glycine [extracellular] + leukotriene E4 [extracellular] | several | - | DPEP1 | -
(No2) | pmet_HMR_1085 [extracellular] + 4.067e-07 prot_Q9H4B8 [cytosol] => glycine [extracellular] + leukotriene E4 [extracellular] | several | - | DPEP3 | -
(No3) | pmet_HMR_1085 [extracellular] + 4.067e-07 prot_Q9H4A9 [cytosol] => glycine [extracellular] + leukotriene E4 [extracellular] | several | - | DPEP2 | -
(No2) | 2.4155e-07 prot_P19440 [cytosol] + pmet_HMR_1084 [extracellular] => 5-L-gamma-glutamyl [extracellular] + LTD4 [extracellular] | several | - | GGT1 | -
(No3) | 2.4155e-07 prot_Q14390 [cytosol] + pmet_HMR_1084 [extracellular] => 5-L-gamma-glutamyl [extracellular] + LTD4 [extracellular] | several | - | GGTLC2 | -
(No4) | 2.4155e-07 prot_Q9UJ14 [cytosol] + pmet_HMR_1084 [extracellular] => 5-L-gamma-glutamyl [extracellular] + LTD4 [extracellular] | several | - | GGT7 | -
(No5) | 2.4155e-07 prot_P36268 [cytosol] + pmet_HMR_1084 [extracellular] => 5-L-gamma-glutamyl [extracellular] + LTD4 [extracellular] | several | - | ENSG00000133475 | -
(No6) | 2.4155e-07 prot_Q9BX51 [cytosol] + pmet_HMR_1084 [extracellular] => 5-L-gamma-glutamyl [extracellular] + LTD4 [extracellular] | several | - | GGTLC1 | -
(No7) | 2.4155e-07 prot_Q6P531 [cytosol] + pmet_HMR_1084 [extracellular] => 5-L-gamma-glutamyl [extracellular] + LTD4 [extracellular] | several | - | GGT6 | -
(arm) | H+ + leukotriene A4 + NADPH + O2 => pmet_HMR_1096 | nucleus | - | ALOX5 or ALOX12 | -
(No1) | 2.1204e-05 prot_P09917 [cytosol] + pmet_HMR_1096 [nucleus] => 5,6-epoxytetraene [nucleus] + H2O [nucleus] + NADP+ [nucleus] | several | - | ALOX5 | -
(No2) | 2.1204e-05 prot_P18054 [cytosol] + pmet_HMR_1096 [nucleus] => 5,6-epoxytetraene [nucleus] + H2O [nucleus] + NADP+ [nucleus] | several | - | ALOX12 | -
(arm) | leukotriene B4 + NAD+ => pmet_HMR_1101 | mitochondria | - | DHRS4 or CBR1 or CBR3 | -
(No1) | 1.1292e-06 prot_Q9BTZ2 [cytosol] + pmet_HMR_1101 [mitochondria] => 12-keto-LTB4 [mitochondria] + H+ [mitochondria] + NADH [mitochondria] | several | - | DHRS4 | -
(arm) | 12-keto-LTB4 + GSH => pmet_HMR_1120 | mitochondria | - | MGST1 or GSTO2 or GSTP1 or MGST2 or GSTT2 or GSTZ1 or GSTT2B or GSTM1 or GSTM5 or GSTM3 or MGST3 or PTGES or GSTO1 or HPGDS or GSTM4 or GSTA4 or GSTA3 or GSTA5 or GSTK1 or GSTM2 or GSTA1 or GSTA2 | -
(No1) | 2.0276e-07 prot_P10620 [cytosol] + pmet_HMR_1120 [mitochondria] => 12-oxo-c-LTB3 [mitochondria] | several | - | MGST1 | -
(reversible) (arm) | 12-oxo-c-LTB3 => pmet_HMR_1120_REV | mitochondria | - | MGST1 or GSTO2 or GSTP1 or MGST2 or GSTT2 or GSTZ1 or GSTT2B or GSTM1 or GSTM5 or GSTM3 or MGST3 or PTGES or GSTO1 or HPGDS or GSTM4 or GSTA4 or GSTA3 or GSTA5 or GSTK1 or GSTM2 or GSTA1 or GSTA2 | -
(reversible) (No1) | 2.8935e-08 prot_P10620 [cytosol] + pmet_HMR_1120_REV [mitochondria] => 12-keto-LTB4 [mitochondria] + GSH [mitochondria] | several | - | MGST1 | -
(arm) | 12-keto-LTB4 + H+ + NADH => pmet_HMR_1229 | mitochondria | - | PTGR1 or HSD17B12 or TECRL | -
(No1) | 1.7361e-06 prot_Q14914 [cytosol] + pmet_HMR_1229 [mitochondria] => 10,11-dihydro-12-oxo-LTB4 [mitochondria] + NAD+ [mitochondria] | several | - | PTGR1 | -
(arm) | 10,11-dihydro-12-oxo-LTB4 + H+ + NADPH => pmet_HMR_1232 | mitochondria | - | DHRS4 or CBR1 or CBR3 | -
(No1) | 1.5518e-06 prot_Q9BTZ2 [cytosol] + pmet_HMR_1232 [mitochondria] => 10,11-dihydro-LTB4 [mitochondria] + NADP+ [mitochondria] | several | - | DHRS4 | -
(reversible) (arm) | 10,11-dihydro-LTB4 + ATP + CoA => pmet_HMR_1264_REV | mitochondria | - | ACSL4 or ACSBG1 or ACSL3 or ACSBG2 or SLC27A2 or ACSL1 or ACSL6 or ACSL5 or MEIKIN | -
(reversible) (No1) | 4.6296e-05 prot_O60488 [cytosol] + pmet_HMR_1264_REV [mitochondria] => 10,11-dihydro-LTB4-CoA [mitochondria] + AMP [mitochondria] + PPi [mitochondria] | several | - | ACSL4 | -
(arm) | 10,11-dihydro-LTB4-CoA + AMP + PPi => pmet_HMR_1264 | mitochondria | - | ACSL4 or ACSBG1 or ACSL3 or ACSBG2 or SLC27A2 or ACSL1 or ACSL6 or ACSL5 or MEIKIN | -
(No1) | 4.6296e-05 prot_O60488 [cytosol] + pmet_HMR_1264 [mitochondria] => 10,11-dihydro-LTB4 [mitochondria] + ATP [mitochondria] + CoA [mitochondria] | several | - | ACSL4 | -
(No2) | 4.6296e-05 prot_Q96GR2 [cytosol] + pmet_HMR_1264 [mitochondria] => 10,11-dihydro-LTB4 [mitochondria] + ATP [mitochondria] + CoA [mitochondria] | several | - | ACSBG1 | -
(No3) | 4.6296e-05 prot_O95573 [cytosol] + pmet_HMR_1264 [mitochondria] => 10,11-dihydro-LTB4 [mitochondria] + ATP [mitochondria] + CoA [mitochondria] | several | - | ACSL3 | -
(No4) | 4.6296e-05 prot_Q5FVE4 [cytosol] + pmet_HMR_1264 [mitochondria] => 10,11-dihydro-LTB4 [mitochondria] + ATP [mitochondria] + CoA [mitochondria] | several | - | ACSBG2 | -
(No5) | 4.6296e-05 prot_O14975 [cytosol] + pmet_HMR_1264 [mitochondria] => 10,11-dihydro-LTB4 [mitochondria] + ATP [mitochondria] + CoA [mitochondria] | several | - | SLC27A2 | -
(No6) | 4.6296e-05 prot_P33121 [cytosol] + pmet_HMR_1264 [mitochondria] => 10,11-dihydro-LTB4 [mitochondria] + ATP [mitochondria] + CoA [mitochondria] | several | - | ACSL1 | -
(No7) | 4.6296e-05 prot_Q9UKU0 [cytosol] + pmet_HMR_1264 [mitochondria] => 10,11-dihydro-LTB4 [mitochondria] + ATP [mitochondria] + CoA [mitochondria] | several | - | ACSL6 | -
(No8) | 4.6296e-05 prot_Q9ULC5 [cytosol] + pmet_HMR_1264 [mitochondria] => 10,11-dihydro-LTB4 [mitochondria] + ATP [mitochondria] + CoA [mitochondria] | several | - | ACSL5 | -
(No9) | 4.6296e-05 prot_A0A087WXM9 [cytosol] + pmet_HMR_1264 [mitochondria] => 10,11-dihydro-LTB4 [mitochondria] + ATP [mitochondria] + CoA [mitochondria] | several | - | MEIKIN | -
(arm) | 10,11-dihydro-LTB4-CoA + O2 => pmet_HMR_1270 | mitochondria | - | ACOX3 or ACOX1 | -
(No1) | 8.0051e-05 prot_O15254 [cytosol] + pmet_HMR_1270 [mitochondria] => 5(S),12(R)-dihydroxy-eicosa-2,8-trans-6,14-cis-tetraenoyl-CoA [mitochondria] + H2O2 [mitochondria] | several | - | ACOX3 | -
(No1) | 5(S),12(R)-dihydroxy-eicosa-2,8-trans-6,14-cis-tetraenoyl-CoA [mitochondria] + H2O [mitochondria] + 4.9017e-08 prot_P30084 [cytosol] + 4.9017e-08 prot_P40939 [cytosol] + 4.9017e-08 prot_Q08426 [cytosol] => 3(S),5(S),12(R)-trihydroxy-eicosa-8-trans-6,14-cis-trienoyl-CoA [mitochondria] | several | - | HADHA and EHHADH and ECHS1 | -
(No1) | 3(S),5(S),12(R)-trihydroxy-eicosa-8-trans-6,14-cis-trienoyl-CoA [mitochondria] + NAD+ [mitochondria] + 1.5288e-07 prot_P40939 [cytosol] + 1.5288e-07 prot_Q16836 [cytosol] + 1.5288e-07 prot_Q99714 [cytosol] => 3-oxo-5(S),12(R)-dihydroxy-eicosa-8-trans-6,14-cis-trienoyl-CoA [mitochondria] + H+ [mitochondria] + NADH [mitochondria] | several | - | HSD17B10 and HADHA and HADH | -
(No1) | 3-oxo-5(S),12(R)-dihydroxy-eicosa-8-trans-6,14-cis-trienoyl-CoA [mitochondria] + CoA [mitochondria] + 3.858e-09 prot_P40939 [cytosol] + 3.858e-09 prot_P42765 [cytosol] + 3.858e-09 prot_P55084 [cytosol] => 3(S),10(R)-OH-octadeca-6-trans-4,12-cis-trienoyl-CoA [mitochondria] + acetyl-CoA [mitochondria] | several | - | HADHA and HADHB and ACAA2 | -
(arm) | 3(S),10(R)-OH-octadeca-6-trans-4,12-cis-trienoyl-CoA + H2O => pmet_HMR_1278 | mitochondria | - | ACOT7 or ACOT2 or BAAT or ACOT4 or ACOT1 or ACOT6 | -
(No1) | 1.5964e-07 prot_O00154 [cytosol] + pmet_HMR_1278 [mitochondria] => 3(S),10(R)-OH-octadeca-6-trans-4,12-cis-trienoate [mitochondria] + CoA [mitochondria] + H+ [mitochondria] | several | - | ACOT7 | -
(No2) | 1.5964e-07 prot_P49753 [cytosol] + pmet_HMR_1278 [mitochondria] => 3(S),10(R)-OH-octadeca-6-trans-4,12-cis-trienoate [mitochondria] + CoA [mitochondria] + H+ [mitochondria] | several | - | ACOT2 | -
(No3) | 1.4172e-07 prot_Q14032 [cytosol] + pmet_HMR_1278 [mitochondria] => 3(S),10(R)-OH-octadeca-6-trans-4,12-cis-trienoate [mitochondria] + CoA [mitochondria] + H+ [mitochondria] | several | - | BAAT | -
(No4) | 1.5964e-07 prot_Q8N9L9 [cytosol] + pmet_HMR_1278 [mitochondria] => 3(S),10(R)-OH-octadeca-6-trans-4,12-cis-trienoate [mitochondria] + CoA [mitochondria] + H+ [mitochondria] | several | - | ACOT4 | -
(No5) | 1.5964e-07 prot_Q86TX2 [cytosol] + pmet_HMR_1278 [mitochondria] => 3(S),10(R)-OH-octadeca-6-trans-4,12-cis-trienoate [mitochondria] + CoA [mitochondria] + H+ [mitochondria] | several | - | ACOT1 | -
(No6) | 1.5964e-07 prot_Q3I5F7 [cytosol] + pmet_HMR_1278 [mitochondria] => 3(S),10(R)-OH-octadeca-6-trans-4,12-cis-trienoate [mitochondria] + CoA [mitochondria] + H+ [mitochondria] | several | - | ACOT6 | -
(No2) | 8.0051e-05 prot_Q15067 [cytosol] + pmet_HMR_1270 [mitochondria] => 5(S),12(R)-dihydroxy-eicosa-2,8-trans-6,14-cis-tetraenoyl-CoA [mitochondria] + H2O2 [mitochondria] | several | - | ACOX1 | -
(reversible) (No2) | 4.6296e-05 prot_Q96GR2 [cytosol] + pmet_HMR_1264_REV [mitochondria] => 10,11-dihydro-LTB4-CoA [mitochondria] + AMP [mitochondria] + PPi [mitochondria] | several | - | ACSBG1 | -
(reversible) (No3) | 4.6296e-05 prot_O95573 [cytosol] + pmet_HMR_1264_REV [mitochondria] => 10,11-dihydro-LTB4-CoA [mitochondria] + AMP [mitochondria] + PPi [mitochondria] | several | - | ACSL3 | -
(reversible) (No4) | 4.6296e-05 prot_Q5FVE4 [cytosol] + pmet_HMR_1264_REV [mitochondria] => 10,11-dihydro-LTB4-CoA [mitochondria] + AMP [mitochondria] + PPi [mitochondria] | several | - | ACSBG2 | -
(reversible) (No5) | 4.6296e-05 prot_O14975 [cytosol] + pmet_HMR_1264_REV [mitochondria] => 10,11-dihydro-LTB4-CoA [mitochondria] + AMP [mitochondria] + PPi [mitochondria] | several | - | SLC27A2 | -
(reversible) (No6) | 4.6296e-05 prot_P33121 [cytosol] + pmet_HMR_1264_REV [mitochondria] => 10,11-dihydro-LTB4-CoA [mitochondria] + AMP [mitochondria] + PPi [mitochondria] | several | - | ACSL1 | -
(reversible) (No7) | 4.6296e-05 prot_Q9UKU0 [cytosol] + pmet_HMR_1264_REV [mitochondria] => 10,11-dihydro-LTB4-CoA [mitochondria] + AMP [mitochondria] + PPi [mitochondria] | several | - | ACSL6 | -
(reversible) (No8) | 4.6296e-05 prot_Q9ULC5 [cytosol] + pmet_HMR_1264_REV [mitochondria] => 10,11-dihydro-LTB4-CoA [mitochondria] + AMP [mitochondria] + PPi [mitochondria] | several | - | ACSL5 | -
(reversible) (No9) | 4.6296e-05 prot_A0A087WXM9 [cytosol] + pmet_HMR_1264_REV [mitochondria] => 10,11-dihydro-LTB4-CoA [mitochondria] + AMP [mitochondria] + PPi [mitochondria] | several | - | MEIKIN | -
(No2) | 1.5518e-06 prot_P16152 [cytosol] + pmet_HMR_1232 [mitochondria] => 10,11-dihydro-LTB4 [mitochondria] + NADP+ [mitochondria] | several | - | CBR1 | -
(No3) | 1.5518e-06 prot_O75828 [cytosol] + pmet_HMR_1232 [mitochondria] => 10,11-dihydro-LTB4 [mitochondria] + NADP+ [mitochondria] | several | - | CBR3 | -
(reversible) (arm) | 10,11-dihydro-12-oxo-LTB4 + H+ + NADPH => pmet_HMR_1281_REV | mitochondria | - | DHRS4 or CBR1 or CBR3 | -
(reversible) (No1) | 1.5518e-06 prot_Q9BTZ2 [cytosol] + pmet_HMR_1281_REV [mitochondria] => 10,11-dihydro-12-epi-LTB4 [mitochondria] + NADP+ [mitochondria] | several | - | DHRS4 | -
(arm) | 10,11-dihydro-12-epi-LTB4 + NADP+ => pmet_HMR_1281 | mitochondria | - | DHRS4 or CBR1 or CBR3 | -
(No1) | 1.1292e-06 prot_Q9BTZ2 [cytosol] + pmet_HMR_1281 [mitochondria] => 10,11-dihydro-12-oxo-LTB4 [mitochondria] + H+ [mitochondria] + NADPH [mitochondria] | several | - | DHRS4 | -
(No2) | 1.1292e-06 prot_P16152 [cytosol] + pmet_HMR_1281 [mitochondria] => 10,11-dihydro-12-oxo-LTB4 [mitochondria] + H+ [mitochondria] + NADPH [mitochondria] | several | - | CBR1 | -
(No3) | 1.1292e-06 prot_O75828 [cytosol] + pmet_HMR_1281 [mitochondria] => 10,11-dihydro-12-oxo-LTB4 [mitochondria] + H+ [mitochondria] + NADPH [mitochondria] | several | - | CBR3 | -
(reversible) (No2) | 1.5518e-06 prot_P16152 [cytosol] + pmet_HMR_1281_REV [mitochondria] => 10,11-dihydro-12-epi-LTB4 [mitochondria] + NADP+ [mitochondria] | several | - | CBR1 | -
(reversible) (No3) | 1.5518e-06 prot_O75828 [cytosol] + pmet_HMR_1281_REV [mitochondria] => 10,11-dihydro-12-epi-LTB4 [mitochondria] + NADP+ [mitochondria] | several | - | CBR3 | -
(No2) | 4.7893e-05 prot_Q53GQ0 [cytosol] + pmet_HMR_1229 [mitochondria] => 10,11-dihydro-12-oxo-LTB4 [mitochondria] + NAD+ [mitochondria] | several | - | HSD17B12 | -
(No3) | 4.9603e-05 prot_Q5HYJ1 [cytosol] + pmet_HMR_1229 [mitochondria] => 10,11-dihydro-12-oxo-LTB4 [mitochondria] + NAD+ [mitochondria] | several | - | TECRL | -
(reversible) (No2) | 2.8935e-08 prot_Q9H4Y5 [cytosol] + pmet_HMR_1120_REV [mitochondria] => 12-keto-LTB4 [mitochondria] + GSH [mitochondria] | several | - | GSTO2 | -
(reversible) (No3) | 2.8935e-08 prot_P09211 [cytosol] + pmet_HMR_1120_REV [mitochondria] => 12-keto-LTB4 [mitochondria] + GSH [mitochondria] | several | - | GSTP1 | -
(reversible) (No4) | 2.8935e-08 prot_Q99735 [cytosol] + pmet_HMR_1120_REV [mitochondria] => 12-keto-LTB4 [mitochondria] + GSH [mitochondria] | several | - | MGST2 | -
(reversible) (No5) | 2.8935e-08 prot_O43708 [cytosol] + pmet_HMR_1120_REV [mitochondria] => 12-keto-LTB4 [mitochondria] + GSH [mitochondria] | several | - | GSTZ1 | -
(reversible) (No6) | 2.8935e-08 prot_P0CG30 [cytosol] + pmet_HMR_1120_REV [mitochondria] => 12-keto-LTB4 [mitochondria] + GSH [mitochondria] | several | - | GSTT2B | -
(reversible) (No7) | 2.8935e-08 prot_P09488 [cytosol] + pmet_HMR_1120_REV [mitochondria] => 12-keto-LTB4 [mitochondria] + GSH [mitochondria] | several | - | GSTM1 | -
(reversible) (No8) | 2.8935e-08 prot_P46439 [cytosol] + pmet_HMR_1120_REV [mitochondria] => 12-keto-LTB4 [mitochondria] + GSH [mitochondria] | several | - | GSTM5 | -
(reversible) (No9) | 2.8935e-08 prot_P21266 [cytosol] + pmet_HMR_1120_REV [mitochondria] => 12-keto-LTB4 [mitochondria] + GSH [mitochondria] | several | - | GSTM3 | -
(reversible) (No10) | 2.8935e-08 prot_O14880 [cytosol] + pmet_HMR_1120_REV [mitochondria] => 12-keto-LTB4 [mitochondria] + GSH [mitochondria] | several | - | MGST3 | -
(reversible) (No11) | 3.7037e-06 prot_O14684 [cytosol] + pmet_HMR_1120_REV [mitochondria] => 12-keto-LTB4 [mitochondria] + GSH [mitochondria] | several | - | PTGES | -
(reversible) (No12) | 2.8935e-08 prot_P78417 [cytosol] + pmet_HMR_1120_REV [mitochondria] => 12-keto-LTB4 [mitochondria] + GSH [mitochondria] | several | - | GSTO1 | -
(reversible) (No13) | 2.8935e-08 prot_O60760 [cytosol] + pmet_HMR_1120_REV [mitochondria] => 12-keto-LTB4 [mitochondria] + GSH [mitochondria] | several | - | HPGDS | -
(reversible) (No14) | 2.8935e-08 prot_Q03013 [cytosol] + pmet_HMR_1120_REV [mitochondria] => 12-keto-LTB4 [mitochondria] + GSH [mitochondria] | several | - | GSTM4 | -
(reversible) (No15) | 2.8935e-08 prot_O15217 [cytosol] + pmet_HMR_1120_REV [mitochondria] => 12-keto-LTB4 [mitochondria] + GSH [mitochondria] | several | - | GSTA4 | -
(reversible) (No16) | 2.8935e-08 prot_Q16772 [cytosol] + pmet_HMR_1120_REV [mitochondria] => 12-keto-LTB4 [mitochondria] + GSH [mitochondria] | several | - | GSTA3 | -
(reversible) (No17) | 2.8935e-08 prot_Q7RTV2 [cytosol] + pmet_HMR_1120_REV [mitochondria] => 12-keto-LTB4 [mitochondria] + GSH [mitochondria] | several | - | GSTA5 | -
(reversible) (No18) | 2.8935e-08 prot_Q9Y2Q3 [cytosol] + pmet_HMR_1120_REV [mitochondria] => 12-keto-LTB4 [mitochondria] + GSH [mitochondria] | several | - | GSTK1 | -
(reversible) (No19) | 2.8935e-08 prot_P28161 [cytosol] + pmet_HMR_1120_REV [mitochondria] => 12-keto-LTB4 [mitochondria] + GSH [mitochondria] | several | - | GSTM2 | -
(reversible) (No20) | 2.8935e-08 prot_P08263 [cytosol] + pmet_HMR_1120_REV [mitochondria] => 12-keto-LTB4 [mitochondria] + GSH [mitochondria] | several | - | GSTA1 | -
(reversible) (No21) | 2.8935e-08 prot_P09210 [cytosol] + pmet_HMR_1120_REV [mitochondria] => 12-keto-LTB4 [mitochondria] + GSH [mitochondria] | several | - | GSTA2 | -
(reversible) (arm) | 12-oxo-c-LTB3 + H+ + NADPH => pmet_HMR_1124_REV | mitochondria | - | DHRS4 or CBR1 or CBR3 | -
(reversible) (No1) | 1.5518e-06 prot_Q9BTZ2 [cytosol] + pmet_HMR_1124_REV [mitochondria] => 10,11-dihydro-12R-hydroxy-LTC4 [mitochondria] + NADP+ [mitochondria] | several | - | DHRS4 | -
(arm) | 10,11-dihydro-12R-hydroxy-LTC4 + NADP+ => pmet_HMR_1124 | mitochondria | - | DHRS4 or CBR1 or CBR3 | -
(No1) | 1.1292e-06 prot_Q9BTZ2 [cytosol] + pmet_HMR_1124 [mitochondria] => 12-oxo-c-LTB3 [mitochondria] + H+ [mitochondria] + NADPH [mitochondria] | several | - | DHRS4 | -
(No2) | 1.1292e-06 prot_P16152 [cytosol] + pmet_HMR_1124 [mitochondria] => 12-oxo-c-LTB3 [mitochondria] + H+ [mitochondria] + NADPH [mitochondria] | several | - | CBR1 | -
(No3) | 1.1292e-06 prot_O75828 [cytosol] + pmet_HMR_1124 [mitochondria] => 12-oxo-c-LTB3 [mitochondria] + H+ [mitochondria] + NADPH [mitochondria] | several | - | CBR3 | -
(reversible) (No2) | 1.5518e-06 prot_P16152 [cytosol] + pmet_HMR_1124_REV [mitochondria] => 10,11-dihydro-12R-hydroxy-LTC4 [mitochondria] + NADP+ [mitochondria] | several | - | CBR1 | -
(reversible) (No3) | 1.5518e-06 prot_O75828 [cytosol] + pmet_HMR_1124_REV [mitochondria] => 10,11-dihydro-12R-hydroxy-LTC4 [mitochondria] + NADP+ [mitochondria] | several | - | CBR3 | -
(No2) | 2.0276e-07 prot_Q9H4Y5 [cytosol] + pmet_HMR_1120 [mitochondria] => 12-oxo-c-LTB3 [mitochondria] | several | - | GSTO2 | -
(No3) | 2.0276e-07 prot_P09211 [cytosol] + pmet_HMR_1120 [mitochondria] => 12-oxo-c-LTB3 [mitochondria] | several | - | GSTP1 | -
(No4) | 2.0276e-07 prot_Q99735 [cytosol] + pmet_HMR_1120 [mitochondria] => 12-oxo-c-LTB3 [mitochondria] | several | - | MGST2 | -
(No5) | 2.0276e-07 prot_O43708 [cytosol] + pmet_HMR_1120 [mitochondria] => 12-oxo-c-LTB3 [mitochondria] | several | - | GSTZ1 | -
(No6) | 2.0276e-07 prot_P0CG30 [cytosol] + pmet_HMR_1120 [mitochondria] => 12-oxo-c-LTB3 [mitochondria] | several | - | GSTT2B | -
(No7) | 2.0276e-07 prot_P09488 [cytosol] + pmet_HMR_1120 [mitochondria] => 12-oxo-c-LTB3 [mitochondria] | several | - | GSTM1 | -
(No8) | 2.0276e-07 prot_P46439 [cytosol] + pmet_HMR_1120 [mitochondria] => 12-oxo-c-LTB3 [mitochondria] | several | - | GSTM5 | -
(No9) | 2.0276e-07 prot_P21266 [cytosol] + pmet_HMR_1120 [mitochondria] => 12-oxo-c-LTB3 [mitochondria] | several | - | GSTM3 | -
(No10) | 2.0276e-07 prot_O14880 [cytosol] + pmet_HMR_1120 [mitochondria] => 12-oxo-c-LTB3 [mitochondria] | several | - | MGST3 | -
(No11) | 3.7037e-06 prot_O14684 [cytosol] + pmet_HMR_1120 [mitochondria] => 12-oxo-c-LTB3 [mitochondria] | several | - | PTGES | -
(No12) | 2.0276e-07 prot_P78417 [cytosol] + pmet_HMR_1120 [mitochondria] => 12-oxo-c-LTB3 [mitochondria] | several | - | GSTO1 | -
(No13) | 2.0276e-07 prot_O60760 [cytosol] + pmet_HMR_1120 [mitochondria] => 12-oxo-c-LTB3 [mitochondria] | several | - | HPGDS | -
(No14) | 2.0276e-07 prot_Q03013 [cytosol] + pmet_HMR_1120 [mitochondria] => 12-oxo-c-LTB3 [mitochondria] | several | - | GSTM4 | -
(No15) | 2.0276e-07 prot_O15217 [cytosol] + pmet_HMR_1120 [mitochondria] => 12-oxo-c-LTB3 [mitochondria] | several | - | GSTA4 | -
(No16) | 2.0276e-07 prot_Q16772 [cytosol] + pmet_HMR_1120 [mitochondria] => 12-oxo-c-LTB3 [mitochondria] | several | - | GSTA3 | -
(No17) | 2.0276e-07 prot_Q7RTV2 [cytosol] + pmet_HMR_1120 [mitochondria] => 12-oxo-c-LTB3 [mitochondria] | several | - | GSTA5 | -
(No18) | 2.0276e-07 prot_Q9Y2Q3 [cytosol] + pmet_HMR_1120 [mitochondria] => 12-oxo-c-LTB3 [mitochondria] | several | - | GSTK1 | -
(No19) | 2.0276e-07 prot_P28161 [cytosol] + pmet_HMR_1120 [mitochondria] => 12-oxo-c-LTB3 [mitochondria] | several | - | GSTM2 | -
(No20) | 2.0276e-07 prot_P08263 [cytosol] + pmet_HMR_1120 [mitochondria] => 12-oxo-c-LTB3 [mitochondria] | several | - | GSTA1 | -
(No21) | 2.0276e-07 prot_P09210 [cytosol] + pmet_HMR_1120 [mitochondria] => 12-oxo-c-LTB3 [mitochondria] | several | - | GSTA2 | -
(No2) | 1.1292e-06 prot_P16152 [cytosol] + pmet_HMR_1101 [mitochondria] => 12-keto-LTB4 [mitochondria] + H+ [mitochondria] + NADH [mitochondria] | several | - | CBR1 | -
(No3) | 1.1292e-06 prot_O75828 [cytosol] + pmet_HMR_1101 [mitochondria] => 12-keto-LTB4 [mitochondria] + H+ [mitochondria] + NADH [mitochondria] | several | - | CBR3 | -
(arm) | leukotriene B4 + NADP+ => pmet_HMR_1102 | mitochondria | - | DHRS4 or CBR1 or CBR3 | -
(No1) | 1.1292e-06 prot_Q9BTZ2 [cytosol] + pmet_HMR_1102 [mitochondria] => 12-keto-LTB4 [mitochondria] + H+ [mitochondria] + NADPH [mitochondria] | several | - | DHRS4 | -
(No2) | 1.1292e-06 prot_P16152 [cytosol] + pmet_HMR_1102 [mitochondria] => 12-keto-LTB4 [mitochondria] + H+ [mitochondria] + NADPH [mitochondria] | several | - | CBR1 | -

Subsystem: Leukotriene metabolism